MapMan bin: Protein homeostasis > protein quality control > cytosolic  Hsp70 chaperone system
Species: Amborella trichopoda
Database: MapMan bin assignment (PLAZA 5.0)
Identifier: 19.1.5
Parent bin: Protein homeostasis > protein quality control
Child terms with annotated genes: Protein homeostasis > protein quality control > cytosolic  Hsp70 chaperone system > co-chaperone (Hsp40) (8); Protein homeostasis > protein quality control > cytosolic  Hsp70 chaperone system > nucleotide exchange factor (FES1) (1); Protein homeostasis > protein quality control > cytosolic  Hsp70 chaperone system > nucleotide exchange factor (BAG) (4)

Protein homeostasis > protein quality control > cytosolic  Hsp70 chaperone system > co-chaperone (Hsp40) (8):
ATR0665G462, ATR0730G084, ATR0585G018, ATR0820G020, ATR0697G180, ATR0037G011, ATR0605G175, ATR0057G031

Protein homeostasis > protein quality control > cytosolic  Hsp70 chaperone system > nucleotide exchange factor (FES1) (1):
ATR0559G081

Protein homeostasis > protein quality control > cytosolic  Hsp70 chaperone system > nucleotide exchange factor (BAG) (4):
- ATR1098G118
- ATR0122G031
- ATR0757G013
- ATR0681G253
